RNA polymerase - Candidatus Giovannonibacteria bacterium NC_groundwater_467_Ag_B-0.1um_47_26
KEGG pathway gbg03020
Organism: Candidatus Giovannonibacteria bacterium NC_groundwater_467_Ag_B-0.1um_47_26 (Prokaryotes > Bacteria > Bacteria incertae sedis > Bacteria candidate phyla)
Derived from the reference map by orthology, which does not show that the pathway is active here.
Only part of this genome's gene assignments is listed here.
Class: Genetic Information Processing > Transcription

Genes
* HYW15_03280: DNA-directed RNA polymerase subunit beta [K03043; EC 2.7.7.6]
* rpoC (HYW15_03275): DNA-directed RNA polymerase subunit beta' [K03046; EC 2.7.7.6]
